GMP biosynthesis via salvage pathway in Companilactobacillus bobalius DSM 19674

Class: Purine metabolism. Proteins placed by automatic annotation (unreviewed entries).

Sub-pathway: GMP from guanine
Step 1 of 1: hypoxanthine phosphoribosyltransferase (EC 2.4.2.8). Genes: FC78_GL000246 (A0A0R1KP39)
  GMP + diphosphate = guanine + 5-phospho-alpha-D-ribose 1-diphosphate [RHEA:25424]
  IMP + diphosphate = hypoxanthine + 5-phospho-alpha-D-ribose 1-diphosphate [RHEA:17973]
